# Vancomycin resistance - Microbacterium terricola
KEGG pathway mtec01502
Organism: Microbacterium terricola (Prokaryotes > Bacteria > Actinomycetota > Microbacterium)
The steps and any description are KEGG's general ones. This genome's genes are matched to them by orthology.
Only part of this genome's gene assignments is listed here.
Class: Human Diseases > Drug resistance: antimicrobial

[Interactions and regulation (reference wiring, genes placed by orthology)]
* Vancomycin is linked to OAU46_09580 [vanSAc] (relation type not given).

[Genes]
* mraY (OAU46_09330): phospho-N-acetylmuramoyl-pentapeptide-transferase [K01000; EC 2.7.8.13]
* alr (OAU46_12280): alanine racemase [K01775; EC 5.1.1.1]
* OAU46_06835: D-alanine--D-alanine ligase [K01921; EC 6.3.2.4]
* OAU46_09335: UDP-N-acetylmuramoyl-tripeptide--D-alanyl-D-alanine ligase [K01929; EC 6.3.2.10]
* OAU46_09315: glycosyltransferase [K02563; EC 2.4.1.227]
* OAU46_09590: M15 family metallopeptidase [K07260; EC 3.4.17.14]
* OAU46_09580: HAMP domain-containing histidine kinase [K18351; EC 2.7.13.3]
